Pathway: Sesquiterpenoid and triterpenoid biosynthesis - Yarrowia lipolytica
KEGG pathway yli00909
Organism: Yarrowia lipolytica (Eukaryotes > Fungi > Ascomycetes > Dipodascomycetes)
Genes are placed on KEGG's reference pathway by orthology. The organism may not use every step.
Class: Metabolism > Metabolism of terpenoids and polyketides

Sesquiterpenoids (C15 terpenoids) are a group of terpenoids consisting of three isoprene units. They are derive from farnesyl diphosphate (FPP) and can be cyclized to produce various skeletal structures. Sesquiterpenoid biosynthesis begins with the loss of diphosphate from FPP under the action of sesquiterpene synthesis enzymes, generating an allylic cation that is highly susceptible to intramolecular attacks. Cyclization of the farnesyl cation may take place onto either of the remaining double bonds with the result that 6-, 10-, or 11-membered rings may be formed. Many sesquiterpenoids have been isolated from plants, fungi, marine organisms, and Streptomyces species. This map shows a few examples of acyclic and cyclic sesquiterpenoids.

## Reactions
  trans,trans-Farnesyl diphosphate => Presqualene diphosphate. 2 trans,trans-Farnesyl diphosphate <=> Diphosphate + Presqualene diphosphate (R00702, EC 2.5.1.21). Catalysed by farnesyl-diphosphate farnesyltransferase: YALI2_A00538g (2906604).
  Presqualene diphosphate => Squalene. Presqualene diphosphate + NADPH + H+ <=> Diphosphate + Squalene + NADP+ (R02872, EC 2.5.1.21). Catalysed by farnesyl-diphosphate farnesyltransferase: YALI2_A00538g.
  Squalene => (S)-2,3-Epoxysqualene. Squalene + Oxygen + [Reduced NADPH---hemoprotein reductase] <=> (S)-2,3-Epoxysqualene + [Oxidized NADPH---hemoprotein reductase] + H2O (R02874, EC 1.14.14.17). Catalysed by squalene monooxygenase: YALI2_E01445g (2911561).

## Compounds on the reference map, across all species
trans,trans-Farnesyl diphosphate; Squalene; (S)-2,3-Epoxysqualene; (2E,6E)-Farnesol; Pentalenene; Trichodiene; Aristolochene; (2Z,6E)-Farnesol; Presqualene diphosphate; 2-trans,6-trans-Farnesal; PR-toxin; Nivalenol; Tetrahymanol; Diplopterol; Diploptene; delta-Cadinene; Gossypol; alpha-Amyrin; beta-Amyrin; Lupeol; Taraxerol; Costunolide; Capsidiol; beta-Caryophyllene; alpha-Farnesene; beta-Farnesene; Germacrene B; Humulene; Longifolene; Nerolidol; beta-Selinene; Solavetivone; Vetispiradiene; Amorpha-4,11-diene; (+)-Germacrene A; (-)-Germacrene D; (1E,4S,5E,7R)-Germacra-1(10),5-dien-11-ol; (+)-epi-Isozizaene; Geosmin; (S)-beta-Bisabolene; gamma-Bisabolene; gamma-Humulene; (+)-Valencene; (5S)-Albaflavenol; Albaflavenone; (5R)-Albaflavenol; 8-epi-Cedrol; Germacra-1(10),4,11(13)-trien-12-ol; Germacrene A acid; 5-Epiaristolochene; Solavetivol; 24-Hydroxy-beta-amyrin; (+)-alpha-Santalene; (+)-alpha-Barbatene; (+)-delta-Selinene; (3R,6E)-Nerolidol; Germacrene C; (E)-gamma-Bisabolene; (E)-alpha-Bisabolene; (S)-beta-Macrocarpene; cis-Muurola-3,5-diene; Patchoulol; Isomultiflorenol; Cucurbitadienol; Protostadienol; Arabidiol; Dammarenediol-II; Thalianol; Germanicol; Dammara-20,24-diene; Camelliol C; Lupan-3beta,20-diol; (+)-beta-Chamigrene; Parkeol; Pentalen-13-al; (+)-beta-Caryophyllene; (+)-Caryolan-1-ol; 7-epi-alpha-Selinene; 5-epi-alpha-Selinene; Avermitilol; Achilleol B; alpha-seco-Amyrin; Marneral; beta-seco-Amyrin; Tirucalla-7,24-dien-3beta-ol; Baruol; (E)-2-epi-beta-Caryophyllene; (+)-epi-alpha-Bisabolol; (+)-Thujopsene

## Related pathways
  Steroid biosynthesis; Terpenoid backbone biosynthesis
